Organism: Caldinitratiruptor microaerophilus JCM 16183, genome GCF_025999835.1 (Clostridia); 5 of 8 orthologous groups of one pathway present.

- Zwf, Glucose-6-phosphate dehydrogenase (COG0364; EC 1.1.1.49): caldi_RS06185 (WP_264844235.1, 540 aa)
  D-glucose 6-phosphate + NADP(+) = 6-phospho-D-glucono-1,5-lactone + NADPH + H(+)
- Pgl, 6-phosphogluconolactonase (COG0363; EC 3.1.1.31): caldi_RS03835 (WP_264843789.1, 247 aa)
  6-phospho-D-glucono-1,5-lactone + H2O = 6-phospho-D-gluconate + H(+)
- Rpe, Ribulose-5-phosphate 3-epimerase (COG0036; EC 5.1.3.1): caldi_RS08525 (WP_264844761.1, 226 aa)
  D-ribulose 5-phosphate = D-xylulose 5-phosphate
- RpiB, Ribose 5-phosphate isomerase B (COG0698; EC 5.3.1.6): caldi_RS14175 (WP_264842405.1, 159 aa)
  aldehydo-D-ribose 5-phosphate = D-ribulose 5-phosphate
- TalB, Transaldolase (COG0176; EC 2.2.1.2): caldi_RS14230 (WP_264842416.1, 225 aa)
  D-sedoheptulose 7-phosphate + D-glyceraldehyde 3-phosphate = D-erythrose 4-phosphate + beta-D-fructose 6-phosphate
Not found in this genome: Gnd (COG0362), RpiA (COG0120), TktA (COG0021)

Pathway or system: Pentose phosphate pathway.
